16bestgem Ascophyllum nodosum MALE: tetradecanoate biosynthesis (mitochondria)
Organism: Ascophyllum nodosum
25 reactions and 44 genes.

1. acetoacetyl-[acyl-carrier protein] reductase (RXN-9514)
   an acetoacetyl-[acp] + NADPH + H+ → a (3R)-3-hydroxybutanoyl-[acp] + NADP+  (cytosol)
   Genes: (A_nodosum_M_contig807_11_1) or (A_nodosum_M_contig6874_7_2) or (A_nodosum_M_contig1911_2_1 and A_nodosum_M_contig1911_3_1) or (A_nodosum_M_contig312_59_3) or (A_nodosum_M_contig1911_3_1) or (A_nodosum_M_contig474_27_1) or (A_nodosum_M_contig6874_7_2 and A_nodosum_M_contig807_11_1) or (A_nodosum_M_contig1911_2_1) or (A_nodosum_M_contig1114_3_1 and A_nodosum_M_contig2158_2_1 and A_nodosum_M_contig571_17_1 and A_nodosum_M_contig571_18_1 and A_nodosum_M_contig571_4_1 and A_nodosum_M_contig571_10_1 and A_nodosum_M_contig1803_6_1 and A_nodosum_M_contig735_32_1 and A_nodosum_M_contig5069_1_1 and A_nodosum_M_contig145_2_2 and A_nodosum_M_contig629_2_1 and A_nodosum_M_contig5434_1_1 and A_nodosum_M_contig2158_1_1 and A_nodosum_M_contig1114_1_1 and A_nodosum_M_contig571_2_1 and A_nodosum_M_contig571_11_1 and A_nodosum_M_contig3656_2_1 and A_nodosum_M_contig1195_10_1 and A_nodosum_M_contig5134_1_1) or (A_nodosum_M_contig3381_3_1 and A_nodosum_M_contig3414_4_1 and A_nodosum_M_contig5713_4_1 and A_nodosum_M_contig3414_5_1) or (A_nodosum_M_contig887_20_2) or (A_nodosum_M_contig1520_3_1)

2. (3R)-3-hydroxybutanoyl-[acyl-carrier-protein] hydratase (4.2.1.58-RXN)
   a (3R)-3-hydroxybutanoyl-[acp] → H2O + a (2E)-but-2-enoyl-[acp]  (cytosol)
   Genes: A_nodosum_M_contig69_70_1

3. crotonyl-[acyl-carrier protein] reductase (NADP) (RXN-9515)
   a (2E)-but-2-enoyl-[acp] + NADPH + H+ → a butanoyl-[acp] + NADP+  (cytosol)
   Genes: (A_nodosum_M_contig731_30_1) or (A_nodosum_M_contig175_13_1)

4. 3-oxo-hexanoyl-[acyl-carrier protein] synthase (RXN-9648)
   a butanoyl-[acp] + malonyl-CoA + H+ → CO2 + CoA + a 3-oxohexanoyl-[acp]  (cytosol)
   Genes: (A_nodosum_M_contig1448_10_1 and A_nodosum_M_contig28_31_5) or (A_nodosum_M_contig1448_7_1) or (A_nodosum_M_contig28_31_5) or (A_nodosum_M_contig93_46_4) or (A_nodosum_M_contig93_46_24) or (A_nodosum_M_contig653_8_1) or (A_nodosum_M_contig596_25_1)

5. 3-hydroxyhexanoyl-[acyl-carrier protein] reductase (RXN-9518)
   a 3-oxohexanoyl-[acp] + NADPH + H+ → a (3R)-3-hydroxyhexanoyl-[acp] + NADP+  (cytosol)
   Genes: (A_nodosum_M_contig807_11_1) or (A_nodosum_M_contig6874_7_2) or (A_nodosum_M_contig1911_2_1 and A_nodosum_M_contig1911_3_1) or (A_nodosum_M_contig312_59_3) or (A_nodosum_M_contig1911_3_1) or (A_nodosum_M_contig474_27_1) or (A_nodosum_M_contig6874_7_2 and A_nodosum_M_contig807_11_1) or (A_nodosum_M_contig1911_2_1) or (A_nodosum_M_contig1114_3_1 and A_nodosum_M_contig2158_2_1 and A_nodosum_M_contig571_17_1 and A_nodosum_M_contig571_18_1 and A_nodosum_M_contig571_4_1 and A_nodosum_M_contig571_10_1 and A_nodosum_M_contig1803_6_1 and A_nodosum_M_contig735_32_1 and A_nodosum_M_contig5069_1_1 and A_nodosum_M_contig145_2_2 and A_nodosum_M_contig629_2_1 and A_nodosum_M_contig5434_1_1 and A_nodosum_M_contig2158_1_1 and A_nodosum_M_contig1114_1_1 and A_nodosum_M_contig571_2_1 and A_nodosum_M_contig571_11_1 and A_nodosum_M_contig3656_2_1 and A_nodosum_M_contig1195_10_1 and A_nodosum_M_contig5134_1_1) or (A_nodosum_M_contig3381_3_1 and A_nodosum_M_contig3414_4_1 and A_nodosum_M_contig5713_4_1 and A_nodosum_M_contig3414_5_1) or (A_nodosum_M_contig887_20_2) or (A_nodosum_M_contig1520_3_1)

6. (3R)-3-Hydroxybutanoyl-[acyl-carrier-protein] hydro-lyase (RXN-9520)
   a (3R)-3-hydroxyhexanoyl-[acp] → a (2E)-hex-2-enoyl-[acp] + H2O  (cytosol)
   Genes: A_nodosum_M_contig69_70_1

7. trans hex-2-enoyl-[acp] reductase (RXN-9521)
   a (2E)-hex-2-enoyl-[acp] + NADPH + H+ → a hexanoyl-[acp] + NADP+  (cytosol)
   Genes: (A_nodosum_M_contig731_30_1) or (A_nodosum_M_contig175_13_1)

8. 3-oxo-octanoyl-[acyl-carrier protein] synthase (RXN-9650)
   a hexanoyl-[acp] + malonyl-CoA + H+ → a 3-oxooctanoyl-[acp] + CO2 + CoA  (cytosol)
   Genes: (A_nodosum_M_contig1448_10_1 and A_nodosum_M_contig28_31_5) or (A_nodosum_M_contig1448_7_1) or (A_nodosum_M_contig28_31_5) or (A_nodosum_M_contig93_46_4) or (A_nodosum_M_contig93_46_24) or (A_nodosum_M_contig653_8_1) or (A_nodosum_M_contig596_25_1)

9. 3-oxo-octanoyl-[acyl-carrier protein] reductase (RXN-9524)
   a 3-oxooctanoyl-[acp] + NADPH + H+ → a (3R)-3-hydroxyoctanoyl-[acp] + NADP+  (cytosol)
   Genes: (A_nodosum_M_contig6874_7_2) or (A_nodosum_M_contig1911_3_1) or (A_nodosum_M_contig807_11_1) or (A_nodosum_M_contig312_59_3) or (A_nodosum_M_contig1911_2_1) or (A_nodosum_M_contig1911_2_1 and A_nodosum_M_contig1911_3_1) or (A_nodosum_M_contig6874_7_2 and A_nodosum_M_contig807_11_1) or (A_nodosum_M_contig1114_3_1 and A_nodosum_M_contig2158_2_1 and A_nodosum_M_contig571_17_1 and A_nodosum_M_contig571_18_1 and A_nodosum_M_contig571_4_1 and A_nodosum_M_contig571_10_1 and A_nodosum_M_contig1803_6_1 and A_nodosum_M_contig735_32_1 and A_nodosum_M_contig5069_1_1 and A_nodosum_M_contig145_2_2 and A_nodosum_M_contig629_2_1 and A_nodosum_M_contig5434_1_1 and A_nodosum_M_contig2158_1_1 and A_nodosum_M_contig1114_1_1 and A_nodosum_M_contig571_2_1 and A_nodosum_M_contig571_11_1 and A_nodosum_M_contig3656_2_1 and A_nodosum_M_contig1195_10_1 and A_nodosum_M_contig5134_1_1) or (A_nodosum_M_contig474_27_1) or (A_nodosum_M_contig3381_3_1 and A_nodosum_M_contig3414_4_1 and A_nodosum_M_contig5713_4_1 and A_nodosum_M_contig3414_5_1) or (A_nodosum_M_contig887_20_2) or (A_nodosum_M_contig1520_3_1)

10. (3R)-3-hydroxyoctanoyl-[acyl-carrier protein] hydro-lyase (oct-2-enoyl-[acyl-carrier protein]-forming) (4.2.1.59-RXN)
   a (3R)-3-hydroxyoctanoyl-[acp] → a (2E)-oct-2-enoyl-[acp] + H2O  (cytosol)
   Genes: A_nodosum_M_contig69_70_1

11. trans oct-2-enoyl-[acyl-carrier protein] reductase (RXN-9526)
   a (2E)-oct-2-enoyl-[acp] + NADPH + H+ → an octanoyl-[acp] + NADP+  (cytosol)
   Genes: (A_nodosum_M_contig731_30_1) or (A_nodosum_M_contig175_13_1)

12. 3-oxo-decanoyl-[acyl-carrier protein] synthase (RXN-9651)
   an octanoyl-[acp] + malonyl-CoA + H+ → a 3-oxodecanoyl-[acp] + CO2 + CoA  (cytosol)
   Genes: (A_nodosum_M_contig1448_10_1 and A_nodosum_M_contig28_31_5) or (A_nodosum_M_contig1448_7_1) or (A_nodosum_M_contig28_31_5) or (A_nodosum_M_contig93_46_4) or (A_nodosum_M_contig93_46_24) or (A_nodosum_M_contig653_8_1) or (A_nodosum_M_contig596_25_1)

13. 3-oxo-decanoyl-[acyl-carrier protein] reductase (RXN-9528)
   a 3-oxodecanoyl-[acp] + NADPH + H+ → a (3R)-3-hydroxydecanoyl-[acp] + NADP+  (cytosol)
   Genes: (A_nodosum_M_contig6874_7_2) or (A_nodosum_M_contig807_11_1) or (A_nodosum_M_contig312_59_3) or (A_nodosum_M_contig1911_2_1) or (A_nodosum_M_contig887_20_2) or (A_nodosum_M_contig1911_2_1 and A_nodosum_M_contig1911_3_1) or (A_nodosum_M_contig1911_3_1) or (A_nodosum_M_contig474_27_1) or (A_nodosum_M_contig6874_7_2 and A_nodosum_M_contig807_11_1) or (A_nodosum_M_contig1114_3_1 and A_nodosum_M_contig2158_2_1 and A_nodosum_M_contig571_17_1 and A_nodosum_M_contig571_18_1 and A_nodosum_M_contig571_4_1 and A_nodosum_M_contig571_10_1 and A_nodosum_M_contig1803_6_1 and A_nodosum_M_contig735_32_1 and A_nodosum_M_contig5069_1_1 and A_nodosum_M_contig145_2_2 and A_nodosum_M_contig629_2_1 and A_nodosum_M_contig5434_1_1 and A_nodosum_M_contig2158_1_1 and A_nodosum_M_contig1114_1_1 and A_nodosum_M_contig571_2_1 and A_nodosum_M_contig571_11_1 and A_nodosum_M_contig3656_2_1 and A_nodosum_M_contig1195_10_1 and A_nodosum_M_contig5134_1_1) or (A_nodosum_M_contig3381_3_1 and A_nodosum_M_contig3414_4_1 and A_nodosum_M_contig5713_4_1 and A_nodosum_M_contig3414_5_1) or (A_nodosum_M_contig1520_3_1)

14. (3R)-3-hydroxydecanoyl-[acyl-carrier protein] hydro-lyase (RXN-9655)
   a (3R)-3-hydroxydecanoyl-[acp] → a (2E)-dec-2-enoyl-[acp] + H2O  (cytosol)
   Genes: A_nodosum_M_contig69_70_1

15. trans-Δ2-decenoyl-[acp]reductase (RXN-9530)
   a (2E)-dec-2-enoyl-[acp] + NADPH + H+ → a decanoyl-[acp] + NADP+  (cytosol)
   Genes: (A_nodosum_M_contig731_30_1) or (A_nodosum_M_contig175_13_1)

16. 3-oxo-dodecanoyl-[acyl-carrier protein] synthase (RXN-9652)
   a decanoyl-[acp] + malonyl-CoA + H+ → a 3-oxododecanoyl-[acp] + CO2 + CoA  (cytosol)
   Genes: (A_nodosum_M_contig1448_10_1 and A_nodosum_M_contig28_31_5) or (A_nodosum_M_contig1448_7_1) or (A_nodosum_M_contig28_31_5) or (A_nodosum_M_contig93_46_4) or (A_nodosum_M_contig93_46_24) or (A_nodosum_M_contig653_8_1) or (A_nodosum_M_contig596_25_1)

17. 3-oxo-dodecanoyl-[acyl-carrier protein] reductase (RXN-9532)
   a 3-oxododecanoyl-[acp] + NADPH + H+ → a (3R)-3-hydroxydodecanoyl-[acp] + NADP+  (cytosol)
   Genes: (A_nodosum_M_contig807_11_1) or (A_nodosum_M_contig6874_7_2) or (A_nodosum_M_contig1911_2_1 and A_nodosum_M_contig1911_3_1) or (A_nodosum_M_contig312_59_3) or (A_nodosum_M_contig1911_3_1) or (A_nodosum_M_contig474_27_1) or (A_nodosum_M_contig6874_7_2 and A_nodosum_M_contig807_11_1) or (A_nodosum_M_contig1911_2_1) or (A_nodosum_M_contig1114_3_1 and A_nodosum_M_contig2158_2_1 and A_nodosum_M_contig571_17_1 and A_nodosum_M_contig571_18_1 and A_nodosum_M_contig571_4_1 and A_nodosum_M_contig571_10_1 and A_nodosum_M_contig1803_6_1 and A_nodosum_M_contig735_32_1 and A_nodosum_M_contig5069_1_1 and A_nodosum_M_contig145_2_2 and A_nodosum_M_contig629_2_1 and A_nodosum_M_contig5434_1_1 and A_nodosum_M_contig2158_1_1 and A_nodosum_M_contig1114_1_1 and A_nodosum_M_contig571_2_1 and A_nodosum_M_contig571_11_1 and A_nodosum_M_contig3656_2_1 and A_nodosum_M_contig1195_10_1 and A_nodosum_M_contig5134_1_1) or (A_nodosum_M_contig3381_3_1 and A_nodosum_M_contig3414_4_1 and A_nodosum_M_contig5713_4_1 and A_nodosum_M_contig3414_5_1) or (A_nodosum_M_contig887_20_2) or (A_nodosum_M_contig1520_3_1)

18. (3R)-3-Hydroxybutanoyl-[acyl-carrier-protein] hydro-lyase (RXN-9533)
   a (3R)-3-hydroxydodecanoyl-[acp] → a (2E)-dodec-2-enoyl-[acp] + H2O  (cytosol)
   Genes: A_nodosum_M_contig69_70_1

19. trans dodec-2-enoyl-[acyl-carrier protein] reductase (RXN-9534)
   a (2E)-dodec-2-enoyl-[acp] + NADPH + H+ → a dodecanoyl-[acp] + NADP+  (cytosol)
   Genes: (A_nodosum_M_contig731_30_1) or (A_nodosum_M_contig175_13_1)

20. Dodecanoyl-[acyl-carrier-protein] hydrolase (3.1.2.21-RXN)
   a dodecanoyl-[acp] + H2O → a soluble [acyl-carrier protein] + laurate + H+  (cytosol)
   Genes: (A_nodosum_M_contig313_33_1) or (A_nodosum_M_contig17_39_1) or (A_nodosum_M_contig2346_6_1) or (A_nodosum_M_contig313_33_1 and A_nodosum_M_contig2346_6_1)

21. 3-oxo-meristoyl-[acyl-carrier protein] synthase (RXN-9653)
   a dodecanoyl-[acp] + H+ + malonyl-CoA → a 3-oxotetradecanoyl-[acp] + CO2 + CoA  (cytosol)
   Genes: (A_nodosum_M_contig1448_10_1 and A_nodosum_M_contig28_31_5) or (A_nodosum_M_contig1448_7_1) or (A_nodosum_M_contig28_31_5) or (A_nodosum_M_contig93_46_4) or (A_nodosum_M_contig93_46_24) or (A_nodosum_M_contig653_8_1) or (A_nodosum_M_contig596_25_1)

22. 3-oxo-meristoyl-[acyl-carrier protein] reductase (RXN-9536)
   a 3-oxotetradecanoyl-[acp] + NADPH + H+ → a (3R)-3-hydroxytetradecanoyl-[acp] + NADP+  (cytosol)
   Genes: (A_nodosum_M_contig6874_7_2) or (A_nodosum_M_contig312_59_3) or (A_nodosum_M_contig1911_3_1) or (A_nodosum_M_contig807_11_1) or (A_nodosum_M_contig474_27_1) or (A_nodosum_M_contig6874_7_2 and A_nodosum_M_contig807_11_1) or (A_nodosum_M_contig1114_3_1 and A_nodosum_M_contig2158_2_1 and A_nodosum_M_contig571_17_1 and A_nodosum_M_contig571_18_1 and A_nodosum_M_contig571_4_1 and A_nodosum_M_contig571_10_1 and A_nodosum_M_contig1803_6_1 and A_nodosum_M_contig735_32_1 and A_nodosum_M_contig5069_1_1 and A_nodosum_M_contig145_2_2 and A_nodosum_M_contig629_2_1 and A_nodosum_M_contig5434_1_1 and A_nodosum_M_contig2158_1_1 and A_nodosum_M_contig1114_1_1 and A_nodosum_M_contig571_2_1 and A_nodosum_M_contig571_11_1 and A_nodosum_M_contig3656_2_1 and A_nodosum_M_contig1195_10_1 and A_nodosum_M_contig5134_1_1) or (A_nodosum_M_contig3381_3_1 and A_nodosum_M_contig3414_4_1 and A_nodosum_M_contig5713_4_1 and A_nodosum_M_contig3414_5_1) or (A_nodosum_M_contig1911_2_1 and A_nodosum_M_contig1911_3_1) or (A_nodosum_M_contig1911_2_1) or (A_nodosum_M_contig887_20_2) or (A_nodosum_M_contig1520_3_1)

23. (3R)-3-Hydroxypalmitoyl-[acyl-carrier-protein] hydro-lyase (RXN-9537)
   a (3R)-3-hydroxytetradecanoyl-[acp] → a (2E)-tetradec-2-enoyl-[acp] + H2O  (cytosol)
   Genes: A_nodosum_M_contig69_70_1

24. trans tetradec-2-enoyl-[acyl-carrier-protein] reductase (RXN-9538)
   a (2E)-tetradec-2-enoyl-[acp] + NADPH + H+ → a myristoyl-[acp] + NADP+  (cytosol)
   Genes: (A_nodosum_M_contig731_30_1) or (A_nodosum_M_contig175_13_1)

25. myristoyl-ACP hydrolase activity (RXN-10727)
   a myristoyl-[acp] + H2O → tetradecanoate + H+ + a soluble [acyl-carrier protein]  (cytosol)
   Genes: (A_nodosum_M_contig17_39_1) or (A_nodosum_M_contig313_33_1) or (A_nodosum_M_contig2346_6_1) or (A_nodosum_M_contig313_33_1 and A_nodosum_M_contig2346_6_1)